# Other glycan degradation - Rhizobium hidalgonense
KEGG pathway rhid00511
Organism: Rhizobium hidalgonense (Prokaryotes > Bacteria > Alphaproteobacteria > Rhizobium)
Genes are placed on KEGG's reference pathway by orthology. The organism may not use every step.
Class: Metabolism > Glycan biosynthesis and metabolism

[Genes]
* FFM81_002430: glycoside hydrolase family 2 protein [K01190; EC 3.2.1.23]
* FFM81_002525: beta-N-acetylhexosaminidase [K12373; EC 3.2.1.52]
* FFM81_029765: beta-N-acetylhexosaminidase [K12373; EC 3.2.1.52]
* FFM81_025300: alpha-mannosidase [K01191; EC 3.2.1.24]
* FFM81_018580: glycoside hydrolase family 2 protein [K01192; EC 3.2.1.25]
* FFM81_000625: glycoside hydrolase family 2 protein [K01192; EC 3.2.1.25]
* FFM81_008960: glycoside hydrolase family 2 protein [K01192; EC 3.2.1.25]
* FFM81_024075: alpha-L-fucosidase [K01206; EC 3.2.1.51]
